Organism: Mycolicibacterium confluentis. Proteins placed by automatic annotation (unreviewed entries).

Sub-pathway: menaquinol from 1,4-dihydroxy-2-naphthoate
Step 1 of 2: 1,4-dihydroxy-2-naphthoate polyprenyltransferase (EC 2.5.1.74). Genes: menA (MCNF_39870, A0A7I7Y2Y2)
  an all-trans-polyprenyl diphosphate + 1,4-dihydroxy-2-naphthoate + H(+) = a 2-demethylmenaquinol + CO2 + diphosphate [RHEA:26478]
Step 2 of 2: demethylmenaquinone methyltransferase (EC 2.1.1.163). Genes: menG (MCNF_39480, A0A7I7Y2G7)
  a 2-demethylmenaquinol + S-adenosyl-L-methionine = a menaquinol + S-adenosyl-L-homocysteine + H(+) [RHEA:42640]

Not placed at a step:
Member: o-succinylbenzoate synthase (EC 4.2.1.113). Genes: menC_2 (MCNF_39580, A0A7I7Y2I2)
  (1R,6R)-6-hydroxy-2-succinyl-cyclohexa-2,4-diene-1-carboxylate = 2-succinylbenzoate + H2O [RHEA:10196]
Member: 2-succinyl-5-enolpyruvyl-6-hydroxy-3-cyclohexene-1-carboxylic-acid synthase (EC 2.2.1.9). Genes: menD (MCNF_39540, A0A7I7Y1A4)
  isochorismate + 2-oxoglutarate + H(+) = 5-enolpyruvoyl-6-hydroxy-2-succinyl-cyclohex-3-ene-1-carboxylate + CO2 [RHEA:25593]
Member: 1,4-dihydroxy-2-naphthoyl-CoA synthase (EC 4.1.3.36). Genes: menB (MCNF_39690, A0A7I7Y207)
  2-succinylbenzoyl-CoA + H(+) = 1,4-dihydroxy-2-naphthoyl-CoA + H2O [RHEA:26562]

Pathway: menaquinone biosynthesis (quinol/quinone metabolism) in Mycolicibacterium confluentis.
